tRNA modification in Paucilactobacillus oligofermentans DSM 15707

Genome GCF_900015005.1 (Bacilli); 28 of 67 orthologous groups present.

- DusA, tRNA-dihydrouridine synthase (COG0042; EC 1.3.1.91): LACOL_RS07795 (WP_057888990.1, 332 aa)
- MiaA, tRNA A37 N6-isopentenylltransferase MiaA (COG0324; EC 2.5.1.75): LACOL_RS03995 (WP_057889497.1, 305 aa)
- TsaB, tRNA A37 threonylcarbamoyladenosine modification protein TsaB (COG1214): LACOL_RS07270 (WP_057889238.1, 241 aa)
- TsaC, tRNA A37 threonylcarbamoyladenosine synthetase subunit TsaC/SUA5/YrdC (COG0009; EC 2.7.7.87): LACOL_RS06765 (WP_057889330.1, 336 aa)
- TsaD, tRNA A37 threonylcarbamoyltransferase TsaD (COG0533; EC 2.3.1.234): LACOL_RS07260 (WP_112278695.1, 337 aa)
- TsaE, tRNA A37 threonylcarbamoyladenosine biosynthesis protein TsaE (COG0802): LACOL_RS07020 (WP_057889285.1, 153 aa)
- TrmB, tRNA G46 N7-methylase TrmB (COG0220; EC 2.1.1.33): LACOL_RS03750 (WP_057889538.1, 216 aa)
- TrmD, tRNA G37 N-methylase TrmD (COG0336; EC 2.1.1.228): LACOL_RS04515 (WP_057890603.1, 250 aa)
- MnmA, tRNA U34 2-thiouridine synthase MnmA/TrmU, contains the PP-loop ATPase domain (COG0482; EC 2.8.1.13): LACOL_RS05915 (WP_057890678.1, 377 aa)
- MnmE, tRNA U34 5-carboxymethylaminomethyl modifying GTPase MnmE/TrmE (COG0486): LACOL_RS08870 (WP_057890233.1, 462 aa)
- MnmG, tRNA U34 5-carboxymethylaminomethyl modifying enzyme MnmG/GidA (COG0445): LACOL_RS08865 (WP_057890234.1, 635 aa)
- QueA, S-adenosylmethionine:tRNA-ribosyltransferase-isomerase (queuine synthetase) (COG0809; EC 2.4.99.17): LACOL_RS06460 (WP_057889386.1, 345 aa)
- QueE, 7-carboxy-7-deazaguanine synthase NrdG/QueE (COG0602; EC:4.3.99.3): LACOL_RS03225 (WP_057889639.1, 193 aa)
- SpoU, tRNA G18 (ribose-2'-O)-methylase SpoU (COG0566; EC 2.1.1.34): LACOL_RS03905 (WP_057889510.1, 255 aa), LACOL_RS07405 (WP_057889213.1, 251 aa)
- TadA, tRNA(Arg) A34 adenosine deaminase TadA (COG0590; EC 3.5.4.33): LACOL_RS07335 (WP_057889227.1, 164 aa)
- RluF, tRNA(Tyr)-35 pseudouridylate synthase RluF (COG1187): LACOL_RS03365 (WP_057889612.1, 234 aa), LACOL_RS04890 (WP_057890531.1, 242 aa)
- Tgt, Queuine/archaeosine tRNA-ribosyltransferase (COG0343; EC 2.4.2.29): LACOL_RS06455 (WP_057889387.1, 380 aa)
- TilS, tRNA(Ile)-lysidine synthase TilS/MesJ or tRNA-C32 2-thiocytidine synthase TtcA (COG0037; EC 6.3.4.19;EC 2.8.1.-): LACOL_RS07815 (WP_057888994.1, 441 aa)
- TmcAL, tRNA(Met) C34-N4-acetylcytidine synthase TmcAL (COG1323; EC 6.3.4.-): LACOL_RS03865 (WP_057889517.1, 377 aa)
- Trm4, tRNA-C34 or C48 C5-methylase Trm4/Trm9 (COG0144; EC:2.1.1.229;EC 2.1.1.-): LACOL_RS04420 (WP_057890622.1, 451 aa), LACOL_RS04555 (WP_057890595.1, 450 aa)
- TrmA, tRNA/tmRNA/rRNA uracil-C5-methylase, TrmA/RlmC/RlmD family (COG2265; EC 2.1.1.35;EC 2.1.1.189;EC 2.1.1.190): LACOL_RS02700 (WP_057889727.1, 454 aa), LACOL_RS08550 (WP_057889129.1, 465 aa)
- TapT, tRNA-U47 aminocarboxypropyltransferase TapT (COG1187; EC:2.5.1.25): LACOL_RS03365 (WP_057889612.1, 234 aa), LACOL_RS04890 (WP_057890531.1, 242 aa)
- TrmK, tRNA-A22 N1-methylase (COG2384; EC 2.1.1.217): LACOL_RS04950 (WP_057890519.1, 230 aa)
- TrmL, tRNA(Leu) C34 or U34 (ribose-2'-O)-methylase TrmL, contains SPOUT domain (COG0219; EC 2.1.1.207): LACOL_RS06060 (WP_057890318.1, 171 aa)
- TrmN6, tRNA1(Val) A37 N6-methylase TrmN6 (COG4123; EC 2.1.1.223): LACOL_RS05470 (WP_057890428.1, 251 aa)
- Trm14, tRNA-G6 N2-methylase Trm14 (COG0116; EC 2.1.1.256): LACOL_RS04620 (WP_057890584.1, 376 aa)
- TruA, tRNA-U38,U39,U40 pseudouridine synthase TruA (COG0101; EC 5.4.99.12): LACOL_RS02595 (WP_057889747.1, 252 aa)
- TruB, tRNA-U55 pseudouridine synthase TruB (COG0130; EC 5.4.99.25): LACOL_RS05375 (WP_057890447.1, 301 aa)
Not found in this genome: MiaB (COG0621), MiaE (COG4445), TcdA (COG1179), Bud32 (COG3642), Pcc1 (COG2892), Trm11 (COG1041), MnmC (COG4121), PcnB (COG0617), QueC (COG0603), QueD (COG0720), QueFC (COG0780), QueG (COG1600), CCA1 (COG1746), Cgi121 (COG1617), Gcd14 (COG2519), Pus10 (COG1258), SEN2 (COG1676), SelU (COG2603), Tan1 (COG1818), Thg1 (COG4021), TiaS (COG1571), TmcA (COG1444), Trl1 (COG5324), Trm5 (COG2520), Trm7 (COG0293), TrmFO (COG1206), TrmJ (COG0565), Dcm (COG0270), CmoB (COG0500), CmoM (COG2227), TrmO (COG1720), TrmR (COG4122), TrmY (COG1901), Trm1 (COG1867), Trm10 (COG2419), TruD (COG0585), Tyw1 (COG0731), Tyw3 (COG1590),  (COG2117)
